AGORA2 Staphylococcus warneri L37603: Fatty acid oxidation
Organism: Staphylococcus warneri L37603
22 reactions and 14 genes.

reaction | equation | compartment | EC | gene rule | PMID
ACACT2r: acetyl-CoA C-acyltransferase (butanoyl-CoA) (r) | Acetyl-CoA + Butanoyl-CoA ⇌ 3-Oxohexanoyl-CoA + CoA | cytosol | 2.3.1.16 | STAWA0001_RS07440 or (WP_002451580.1 or STAWA0001_RS07440) | -
ACACT3r: acetyl-CoA C-acyltransferase (hexanoyl-CoA) (r) | Acetyl-CoA + Hexanoyl-CoA (n-C6:0CoA) ⇌ 3-Oxooctanoyl-CoA + CoA | cytosol | 2.3.1.16 | STAWA0001_RS07440 | -
ACACT4r: acetyl-CoA C-acyltransferase (octanoyl-CoA) (r) | Acetyl-CoA + Octanoyl-CoA (n-C8:0CoA) ⇌ 3-Oxodecanoyl-CoA + CoA | cytosol | 2.3.1.16 | STAWA0001_RS07440 | -
ACACT5r: acetyl-CoA C-acyltransferase (decanoyl-CoA) (r) | Acetyl-CoA + Decanoyl-CoA (n-C10:0CoA) ⇌ 3-Oxododecanoyl-CoA + CoA | cytosol | 2.3.1.16 | STAWA0001_RS07440 | -
ACACT6r: acetyl-CoA C-acyltransferase (dodecanoyl-CoA) (r) | Acetyl-CoA + Dodecanoyl-CoA (n-C12:0CoA) ⇌ 3-Oxotetradecanoyl-CoA + CoA | cytosol | 2.3.1.16 | STAWA0001_RS07440 | -
ACACT7r: acetyl-CoA C-acyltransferase (tetradecanoyl-CoA) (r) | Acetyl-CoA + Tetradecanoyl-CoA (n-C14:0CoA) ⇌ 3-oxopalmitoyl-CoA(4-) + CoA | cytosol | 2.3.1.16 | STAWA0001_RS07440 | -
ACAH: O-Acylcarnitine acylhydrolase | H2O + O-Acylcarnitine ⇌ R total + L-Carnitine + H+ | cytosol | - | STAWA0001_RS10935 | -
ACCOAC: Acetyl Coenzyme A Carboxylase | Acetyl-CoA + ATP + Bicarbonate → ADP + H+ + Malonyl-CoA + phosphate | cytosol | 6.4.1.2 | STAWA0001_RS08780 or STAWA0001_RS08775 | -
MCOATA: Malonyl Coenzyme A-Acp Transacylase | acyl carrier protein + Malonyl-CoA ⇌ CoA + Malonyl-[acyl-carrier protein] | cytosol | 2.3.1.85 | WP_002450580.1 or STAWA0001_RS02430 | -
ACOATA: Acetyl Coenzyme A Acp Transacylase | acyl carrier protein + Acetyl-CoA ⇌ Acetyl-ACP + CoA | cytosol | 2.3.1.38 | STAWA0001_RS03445 and STAWA0001_RS03450 | -
FACOAE160: fatty-acid-CoA thioesterase (hexadecanoate) | H2O + Palmitoyl-CoA (n-C16:0CoA) → CoA + H+ + Hexadecanoate (n-C16:0) | cytosol | 3.1.2.2, 3.1.2.22 | WP_002451313.1 | -
FACOAE180: fatty-acid-CoA thioesterase (octadecanoate) | H2O + Stearoyl-CoA (n-C18:0CoA) → CoA + H+ + octadecanoate (n-C18:0) | cytosol | 3.1.2.2 | WP_002451313.1 | -
FACOAE181: fatty-acid-CoA thioesterase (octadecenoate) | H2O + Octadecenoyl-CoA (n-C18:1CoA) → CoA + H+ + octadecenoate (n-C18:1) | cytosol | - | WP_002451313.1 | -
HACLCOAOR: (3S)-3-Hydroxyacyl-CoA:NAD+ oxidoreductase | (S)-3-Hydroxyacyl-CoA + NAD+ ⇌ 3-Oxoacyl-CoA + H+ + NADH | cytosol | - | WP_002450253.1 or STAWA0001_RS00785 | -
HMR_0350: Palmitoyl Coenzyme A Hydrolase | H2O + alpha-Linolenoyl-CoA → CoA + H+ + alpha-linolenate | cytosol | 3.1.2.2 | WP_002451313.1 | -
HMR_0362: Palmitoyl Coenzyme A Hydrolase | H2O + timnodonyl coenzyme A → CoA + H+ + timnodonic acid C20:5, n-3 | cytosol | 3.1.2.2 | WP_002451313.1 | -
HMR_0378: Palmitoyl Coenzyme A Hydrolase | cervonyl coenzyme A + H2O → CoA + cervonic acid, C22:6 n-3 + H+ | cytosol | 3.1.2.2 | WP_002451313.1 | -
HMR_0398: Palmitoyl Coenzyme A Hydrolase | H2O + linoleic coenzyme A → CoA + H+ + linoleate | cytosol | 3.1.2.2 | WP_002451313.1 | -
HMR_0402: Palmitoyl Coenzyme A Hydrolase | H2O + gamma-linolenoyl-CoA(4-) → CoA + H+ + gamma-linolenate | cytosol | 3.1.2.2 | WP_002451313.1 | -
HMR_0406: Palmitoyl Coenzyme A Hydrolase | dihomo-gamma-linolenyl coenzyme A + H2O → CoA + dihomo-gamma-linolenic acid (n-6) + H+ | cytosol | 3.1.2.2 | WP_002451313.1 | -
HMR_0410: Palmitoyl Coenzyme A Hydrolase | arachidonoyl-CoA(4-) + H2O → arachidonate + CoA + H+ | cytosol | 3.1.2.2 | WP_002451313.1 | -
PCOAAT: Palmitoyl-CoA:retinol O-acyltransferase | O2 + Palmitoyl-CoA (n-C16:0CoA) + All-trans-Retinol → Retinyl Palmitate + CoA + H2O | cytosol | - | WP_002451080.1 or STAWA0001_RS04915 | -